Sphingolipid metabolism - Mycolicibacterium anyangense
KEGG pathway many00600
Organism: Mycolicibacterium anyangense (Prokaryotes > Bacteria > Actinomycetota > Mycolicibacterium)
The steps and any description are KEGG's general ones. This genome's genes are matched to them by orthology.
Class: Metabolism > Lipid metabolism

## Reactions
  Digalactosylceramide => Galactosylceramide. Digalactosylceramide + H2O <=> Galactosylceramide + D-Galactose (R04019, EC 3.2.1.22). Catalysed by alpha-galactosidase: MANY_36280.
  Sulfatide => Galactosylceramide. Sulfatide + H2O <=> Galactosylceramide + Sulfate (R04856, EC 3.1.6.1). Catalysed by arylsulfatase: atsA (MANY_39750).
  alpha-D-Galactosyl-(1->4)-beta-D-galactosyl-(1->4)-beta-D-glucosyl-(1<->1)-ceramide => Lactosylceramide. alpha-D-Galactosyl-(1->4)-beta-D-galactosyl-(1->4)-beta-D-glucosyl-(1<->1)-ceramide + H2O <=> D-Galactose + Lactosylceramide (R03618, EC 3.2.1.22). Catalysed by alpha-galactosidase: MANY_36280.
